Tetrahydrofolate biosynthesis in Pukyongiella litopenaei

Class: Cofactor biosynthesis. Proteins placed by automatic annotation (unreviewed entries).

Sub-pathway: 7,8-dihydrofolate from 2-amino-4-hydroxy-6-hydroxymethyl-7,8-dihydropteridine diphosphate and 4-aminobenzoate
Step 1 of 2: dihydropteroate synthase (EC 2.5.1.15). Genes: folP (C6Y53_14150, A0A2S0MS82)
  (7,8-dihydropterin-6-yl)methyl diphosphate + 4-aminobenzoate = 7,8-dihydropteroate + diphosphate [RHEA:19949]
Step 2 of 2: tetrahydrofolate synthase (EC 6.3.2.17); dihydrofolate synthase (EC 6.3.2.12). Genes: C6Y53_05745 (A0A2S0MNH4)
  (6S)-5,6,7,8-tetrahydrofolyl-(gamma-L-Glu)(n) + L-glutamate + ATP = (6S)-5,6,7,8-tetrahydrofolyl-(gamma-L-Glu)(n+1) + ADP + phosphate + H(+) [RHEA:10580]
  7,8-dihydropteroate + L-glutamate + ATP = 7,8-dihydrofolate + ADP + phosphate + H(+) [RHEA:23584]
  10-formyltetrahydrofolyl-(gamma-L-Glu)(n) + L-glutamate + ATP = 10-formyltetrahydrofolyl-(gamma-L-Glu)(n+1) + ADP + phosphate + H(+) [RHEA:51904]
  (6R)-5,10-methylenetetrahydrofolyl-(gamma-L-Glu)(n) + L-glutamate + ATP = (6R)-5,10-methylenetetrahydrofolyl-(gamma-L-Glu)(n+1) + ADP + phosphate + H(+) [RHEA:51912]

Not placed at a step:
Other members. Genes: folK (C6Y53_12330, A0A2S0MRD9)
